Glyoxylate and dicarboxylate metabolism in Sporocytophaga myxococcoides DSM 11118
Subsystem of EMBL GEMs Sporocytophaga myxococcoides DSM 11118, a genome-scale metabolic model of Sporocytophaga myxococcoides DSM 11118. It holds 3 reactions and 2 genes.
The model file names no subsystems; reactions are grouped by the subsystem or pathway that their identifiers have in BiGG, VMH, KEGG or MetaCyc, so a group may be only a fragment of its pathway.

1. Glyoxylate oxidase (GLXO1)
   Glyoxylate + H2O + NAD+ → 2 H+ + NADH + Oxalate  (cytosol)
   Genes: WP_037574467.1

2. Glycine oxidase (GLYO1), EC 1.4.3.19, 1.4.3.3
   Glycine + H2O + O2 → Glyoxylate + Hydrogen peroxide + Ammonium  (cytosol)
   Genes: WP_081670960.1

3. Serine-glyoxilate aminotransferase (SPT_syn), EC 2.6.1.45
   Glyoxylate + L-Serine ⇌ Glycine + Hydroxypyruvate  (cytosol)